A KEGG organism pathway
Organism: Pteropus alecto (black flying fox) (Eukaryotes > Animals > Mammals > Chiroptera)
Projected from a reference pathway through KEGG orthologs, so not all of it need apply to this organism.

Interactions and regulation (reference wiring, genes placed by orthology)
- Key: -> activation, -| inhibition, => induced expression, =| repressed expression, --- binding, -+- dissociation, ..> indirect effect, -/- lost interaction, ... state change.
- IL2 group (IL2, IL4, IL7, IL9, IL15, IL21, TSLP) -> the complex of IL2RA group (IL2RA, IL2RB, IL2RG, IL4R, IL7R, IL15RA, IL21R, CRLF2, 102883479 [IL9R]) + JAK1/JAK3
- the complex of IL2RA group + JAK1/JAK3 -> STAT1 group (STAT1, STAT3, STAT6, 102884638 [STAT5A], 102884882 [STAT5B]) (phosphorylation)
- STAT1 group ... STAT1 group
- STAT1 group => CISH; SOCS1 group (SOCS1, SOCS2, SOCS3, SOCS4, SOCS5, SOCS7, SOCS6); BCL2; BCL2L1; MCL1; PIM1; MYC; CCND1/CCND2/CCND3; CDKN1A; 102895358 [AOX]/102879869 [AOX]; GFAP
- CISH -| STAT1 group; 102884638 [STAT5A]/102884882 [STAT5B]; STAT1/STAT3/STAT6; STAT3; STAT3/STAT4; STAT3/102884638 [STAT5A]/102884882 [STAT5B]; STAT1/STAT2; STAT1/STAT3
- STAT3 ... STAT3
- STAT3 => CISH; SOCS1 group; BCL2; BCL2L1; MCL1; PIM1; MYC; CCND1/CCND2/CCND3; CDKN1A; 102895358 [AOX]/102879869 [AOX]; GFAP
- SOCS1 group -| JAK1/JAK3; JAK2; the complex of JAK1/JAK2 + TYK2; the complex of JAK1/JAK3 + TYK2; the complex of JAK2 + TYK2; the complex of JAK1 + TYK2; JAK1/JAK2
- JAK1/JAK3 -> PTPN11; PIK3CA group (PIK3CA, PIK3CB, PIK3CD, PIK3R1, PIK3R2, 102891637 [PIK3R1_2_3]) (phosphorylation)
- PIK3CA group -> AKT1/AKT3/AKT2 (indirect effect)
- AKT1/AKT3/AKT2 -> MTOR (indirect effect)
- the complex of JAK1/JAK3 + TYK2 -> PTPN11; PIK3CA group (phosphorylation)
- the complex of JAK1/JAK2 + TYK2 -> PTPN11; PIK3CA group (phosphorylation)
- JAK2 -> PTPN11; PIK3CA group (phosphorylation)
- the complex of JAK1 + TYK2 -> PTPN11; PIK3CA group (phosphorylation)
- the complex of JAK2 + TYK2 -> PTPN11; PIK3CA group (phosphorylation)
- JAK1/JAK2 -> PTPN11; PIK3CA group (phosphorylation)
- STAT1/STAT3/STAT6 ... STAT1/STAT3/STAT6
- STAT1/STAT3/STAT6 => CISH; SOCS1 group; BCL2; BCL2L1; MCL1; PIM1; MYC; CCND1/CCND2/CCND3; CDKN1A; 102895358 [AOX]/102879869 [AOX]; GFAP
- 102884638 [STAT5A]/102884882 [STAT5B] ... 102884638 [STAT5A]/102884882 [STAT5B]
- 102884638 [STAT5A]/102884882 [STAT5B] => CISH; SOCS1 group; BCL2; BCL2L1; MCL1; PIM1; MYC; CCND1/CCND2/CCND3; CDKN1A; 102895358 [AOX]/102879869 [AOX]; GFAP
- STAT1/STAT2 ... STAT1/STAT2
- STAT1/STAT2 => CISH; SOCS1 group; BCL2; BCL2L1; MCL1; PIM1; MYC; CCND1/CCND2/CCND3; CDKN1A; 102895358 [AOX]/102879869 [AOX]; GFAP
- STAT3/102884638 [STAT5A]/102884882 [STAT5B] ... STAT3/102884638 [STAT5A]/102884882 [STAT5B]
- STAT3/102884638 [STAT5A]/102884882 [STAT5B] => CISH; SOCS1 group; BCL2; BCL2L1; MCL1; PIM1; MYC; CCND1/CCND2/CCND3; CDKN1A; 102895358 [AOX]/102879869 [AOX]; GFAP
- STAT3/STAT4 ... STAT3/STAT4
- STAT3/STAT4 => CISH; SOCS1 group; BCL2; BCL2L1; MCL1; PIM1; MYC; CCND1/CCND2/CCND3; CDKN1A; 102895358 [AOX]/102879869 [AOX]; GFAP
- STAT1/STAT3 ... STAT1/STAT3
- STAT1/STAT3 => CISH; SOCS1 group; BCL2; BCL2L1; MCL1; PIM1; MYC; CCND1/CCND2/CCND3; CDKN1A; 102895358 [AOX]/102879869 [AOX]; GFAP
- STAT1/STAT3 ... STAT1/STAT3
- STAT1/STAT3 => CISH; SOCS1 group; BCL2; BCL2L1; MCL1; PIM1; MYC; CCND1/CCND2/CCND3; CDKN1A; 102895358 [AOX]/102879869 [AOX]; GFAP
- PTPN2 -| JAK1/JAK3; JAK2; the complex of JAK1/JAK2 + TYK2; the complex of JAK1/JAK3 + TYK2; the complex of JAK2 + TYK2; the complex of JAK1 + TYK2; JAK1/JAK2 (dephosphorylation)
- PTPN6 -| JAK1/JAK3; JAK2; the complex of JAK1/JAK2 + TYK2; the complex of JAK1/JAK3 + TYK2; the complex of JAK2 + TYK2; the complex of JAK1 + TYK2; JAK1/JAK2 (dephosphorylation)
- STAM/STAM2 -> JAK1/JAK3; JAK2; the complex of JAK1/JAK2 + TYK2; the complex of JAK1/JAK3 + TYK2; the complex of JAK2 + TYK2; the complex of JAK1 + TYK2; JAK1/JAK2
- IL5/CSF2/102896574 [IL3] -> the complex of JAK2 + IL3RA group (IL3RA, IL5RA, CSF2RB, 102878494 [CSF2RA])
- the complex of JAK2 + IL3RA group -> 102884638 [STAT5A]/102884882 [STAT5B] (phosphorylation)
- IL6 group (IL6, IL11, IL13, OSM, LIF, CNTF, CTF1, 102889489 [CTF2]) -> the complex of JAK1/JAK2 + IL4R group (IL4R, IL6R, IL6ST, IL11RA, IL13RA1, IL13RA2, IL27RA, OSMR, LIFR, CNTFR) + TYK2
- the complex of JAK1/JAK2 + IL4R group + TYK2 -> STAT1/STAT3/STAT6 (phosphorylation)
- IL10 group (IL10, IL19, IL22, IL20, IL24) -> the complex of IL10RA group (IL10RA, IL10RB, IL20RA, IL20RB, IL22RA1, IL22RA2) + JAK1/JAK3 + TYK2
- the complex of IL10RA group + JAK1/JAK3 + TYK2 -> STAT3 (phosphorylation)
- PTPN2 -| STAT1 group; 102884638 [STAT5A]/102884882 [STAT5B]; STAT1/STAT3/STAT6; STAT3; STAT3/STAT4; STAT3/102884638 [STAT5A]/102884882 [STAT5B]; STAT1/STAT2; STAT1/STAT3 (dephosphorylation)
- PIAS1 group (PIAS1, PIAS2, PIAS3, PIAS4) -| STAT1 group; 102884638 [STAT5A]/102884882 [STAT5B]; STAT1/STAT3/STAT6; STAT3; STAT3/STAT4; STAT3/102884638 [STAT5A]/102884882 [STAT5B]; STAT1/STAT2; STAT1/STAT3
- IL12A/IL12B/IL23A -> the complex of JAK2 + IL12RB1/IL12RB2/IL23R + TYK2
- the complex of JAK2 + IL12RB1/IL12RB2/IL23R + TYK2 -> STAT3/STAT4 (phosphorylation)
- EPO group (EPO, PRL, THPO, CSF3, LEP, 102888823 [GH]) -> the complex of JAK2 + EPOR group (EPOR, GHR, PRLR, MPL, CSF3R, LEPR)
- the complex of JAK2 + EPOR group -> STAT3/102884638 [STAT5A]/102884882 [STAT5B] (phosphorylation)
- IFNB1 group (IFNB1, IFNE, IFNK, IFNL1, 102893886 [IFNA], 102890009 [IFNA], 102889807 [IFNL2_3], 102889565 [IFNL2_3], 102894127 [IFNW], 102882571 [IFNW], 102880610 [IFNW], 102896930 [IFNW]) -> the complex of JAK1 + IFNAR1 group (IFNAR1, IFNAR2, IFNLR1, IL10RB) + TYK2
- the complex of JAK1 + IFNAR1 group + TYK2 -> STAT1/STAT2 (phosphorylation)
- CREBBP/EP300 -> STAT1 group; 102884638 [STAT5A]/102884882 [STAT5B]; STAT1/STAT3/STAT6; STAT3; STAT3/STAT4; STAT3/102884638 [STAT5A]/102884882 [STAT5B]; STAT1/STAT2; STAT1/STAT3
- FHL1 ubiquitinates STAT1 group, 102884638 [STAT5A]/102884882 [STAT5B], STAT1/STAT3/STAT6, STAT3, STAT3/STAT4, STAT3/102884638 [STAT5A]/102884882 [STAT5B], STAT1/STAT2 and STAT1/STAT3
- IFNG -> the complex of JAK1/JAK2 + IFNGR1/IFNGR2
- the complex of JAK1/JAK2 + IFNGR1/IFNGR2 -> STAT1/STAT3 (phosphorylation)
- EGF/PDGFA/PDGFB -> the complex of JAK1/JAK2 + EGFR/PDGFRA/PDGFRB
- the complex of JAK1/JAK2 + EGFR/PDGFRA/PDGFRB -> STAT1/STAT3 (phosphorylation)
- IRF9 --- STAT1/STAT2
- the complex of GRB2 + PTPN11 -> SOS1/SOS2
- SOS1/SOS2 -> HRAS
- HRAS -> RAF1

Genes
- IL2 (102895516): interleukin-2 [K05429]
- 102896574: interleukin-3 [K04736]
- IL4 (102890025): interleukin-4 [K05430]
- IL5 (102890771): interleukin-5 [K05428]
- IL6 (102895746): interleukin-6 [K05405]
- IL7 (112472586): interleukin-7 [K05431]
- IL9 (102894278): interleukin-9 [K05432]
- IL10 (102887289): interleukin-10 [K05443]
- IL11 (102887342): interleukin-11 isoform X2 [K05417]
- IL12A (102887571): interleukin-12 subunit alpha [K05406]
- IL12B (102884214): interleukin-12 subunit beta [K05425]
- IL13 (102890275): interleukin-13 [K05435]
- IL15 (102887558): interleukin-15 isoform X2 [K05433]
- IL19 (102887033): interleukin-19 [K05444]
- IL20 (102886783): interleukin-20 [K22667]
- IL21 (102895772): interleukin-21 [K05434]
- IL22 (102882933): interleukin-22 [K05445]
- IL23A (102879394): interleukin-23 subunit alpha [K05426]
- IL24 (102886533): interleukin-24 [K22668]
- 102893886: interferon alpha [K05414]
- 102890009: interferon alpha [K05414]
- IFNB1 (102890512): interferon beta [K05415]
- IFNG (102882436): interferon gamma precursor [K04687]
- IFNE (102893643): interferon epsilon [K05442]
- IFNK (102889993): interferon kappa [K05441]
- IFNL1 (102894035): interferon lambda-1 precursor [K05447]
- 102889807: interferon lambda 2/3 [K22669]
- 102889565: interferon lambda 2/3 [K22669]
- 102894127: interferon omega [K05440]
- 102882571: interferon omega [K05440]
- 102880610: interferon omega [K05440]
- 102896930: interferon omega [K05440]
- OSM (102889450): oncostatin-M [K05418]
- LIF (102889191): leukemia inhibitory factor isoform X1 [K05419]
- TSLP (102896947): thymic stromal lymphopoietin [K05436]
- CTF1 (102889242): cardiotrophin-1 [K05422]
- 102889489: cardiotrophin 2 [K24382]
- CSF2 (102893042): granulocyte-macrophage colony-stimulating factor [K05427]
- CNTF (102895952): ciliary neurotrophic factor [K05420]
- CSF3 (102882020): granulocyte colony-stimulating factor isoform X1 [K05423]
- EPO (102883166): erythropoietin [K05437]
- 102888823: growth hormone [K05438]
- LEP (102896937): leptin [K05424]
- THPO (102878621): thrombopoietin [K06854]
- PRL (102887064): prolactin isoform X1 [K05439]
- EGF (102891552): pro-epidermal growth factor isoform X1 [K04357]
- PDGFA (102893670): platelet-derived growth factor subunit A [K04359]
- PDGFB (102897699): platelet-derived growth factor subunit B isoform X1 [K17386]
- IL2RA (102891511): interleukin-2 receptor subunit alpha [K05068]
- IL2RB (102883396): interleukin-2 receptor subunit beta [K05069]
- IL2RG (102888070): cytokine receptor common subunit gamma [K05070]
- IL3RA (102878242): interleukin-3 receptor subunit alpha [K04737]
- IL4R (102882815): interleukin-4 receptor subunit alpha isoform X1 [K05071]
- IL5RA (102896000): interleukin-5 receptor subunit alpha [K05067]
- IL6R (102878027): interleukin-6 receptor subunit alpha [K05055]
- IL7R (102889092): interleukin-7 receptor subunit alpha [K05072]
- 102883479: interleukin 9 receptor [K05073]
- IL10RA (102890810): interleukin-10 receptor subunit alpha [K05134]
- IL10RB (102899031): interleukin-10 receptor subunit beta precursor [K05135]
- IL11RA (102892445): interleukin-11 receptor subunit alpha isoform X4 [K05056]
- IL12RB1 (102878946): interleukin-12 receptor subunit beta-1 isoform X1 [K05063]
- IL12RB2 (102885605): interleukin-12 receptor subunit beta-2 [K05064]
- IL13RA1 (102897874): interleukin-13 receptor subunit alpha-1 [K05076]
- IL13RA2 (102889724): interleukin-13 receptor subunit alpha-2 [K05077]
- IL15RA (102892156): interleukin-15 receptor subunit alpha [K05074]
- IL20RA (102888258): interleukin-20 receptor subunit alpha [K05136]
- IL20RB (102882035): interleukin-20 receptor subunit beta isoform X1 [K05137]
- IL21R (102883062): interleukin-21 receptor [K05075]
- IL22RA1 (102879965): interleukin-22 receptor subunit alpha-1 [K05138]
- IL22RA2 (102879846): interleukin-22 receptor subunit alpha-2 [K05139]
- IL23R (102885363): interleukin-23 receptor [K05065]
- IL27RA (102893026): LOW QUALITY PROTEIN: interleukin-27 receptor subunit alpha [K19598]
- IL6ST (102880415): interleukin-6 receptor subunit beta isoform X1 [K05060]
- IFNAR1 (102892040): interferon alpha/beta receptor 1 [K05130]
- IFNAR2 (102891485): interferon alpha/beta receptor 2 isoform X1 [K05131]
- IFNGR1 (102888010): interferon gamma receptor 1 [K05132]
- IFNGR2 (102877930): interferon gamma receptor 2 [K05133]
- IFNLR1 (102879707): interferon lambda receptor 1 precursor [K05140]
- OSMR (102884525): oncostatin-M-specific receptor subunit beta isoform X1 [K05057]
- LIFR (102884262): leukemia inhibitory factor receptor isoform X1 [K05058]
- CRLF2 (102878749): cytokine receptor-like factor 2 [K05078]
- CNTFR (102894001): ciliary neurotrophic factor receptor subunit alpha [K05059]
- 102878494: granulocyte-macrophage colony-stimulating factor receptor alpha [K05066]
- CSF2RB (102897194): cytokine receptor common subunit beta [K04738]
- CSF3R (102897878): granulocyte colony-stimulating factor receptor isoform X1 [K05061]
- EPOR (102886625): erythropoietin receptor [K05079]
- GHR (102891638): growth hormone receptor [K05080]
- LEPR (102882664): leptin receptor [K05062]
- MPL (102880336): thrombopoietin receptor [K05082]
- PRLR (102890093): prolactin receptor [K05081]
- EGFR (102893495): epidermal growth factor receptor [K04361; EC 2.7.10.1]
- PDGFRA (102895362): platelet-derived growth factor receptor alpha isoform X1 [K04363; EC 2.7.10.1]
- PDGFRB (102887643): platelet-derived growth factor receptor beta isoform X1 [K05089; EC 2.7.10.1]
- JAK1 (102880365): tyrosine-protein kinase JAK1 isoform X1 [K11217; EC 2.7.10.2]
- JAK2 (102882079): tyrosine-protein kinase JAK2 [K04447; EC 2.7.10.2]
- JAK3 (102898620): tyrosine-protein kinase JAK3 [K11218; EC 2.7.10.2]
- TYK2 (102895629): non-receptor tyrosine-protein kinase TYK2 isoform X1 [K11219; EC 2.7.10.2]
- STAT1 (102886603): signal transducer and activator of transcription 1-alpha/beta [K11220]
- STAT2 (102879640): signal transducer and activator of transcription 2 [K11221]
- STAT3 (102884374): LOW QUALITY PROTEIN: signal transducer and activator of transcription 3 [K04692]
- STAT4 (102886854): signal transducer and activator of transcription 4 [K11222]
- 102884638: signal transducer and activator of transcription 5A [K11223]
- 102884882: signal transducer and activator of transcription 5B isoform X1 [K11224]
- STAT6 (102885160): signal transducer and activator of transcription 6 isoform X1 [K11225]
- CISH (102881891): cytokine-inducible SH2-containing protein [K04701]
- SOCS1 (102878735): suppressor of cytokine signaling 1 [K04694]
- SOCS2 (102889529): suppressor of cytokine signaling 2 [K04695]
- SOCS3 (102887834): suppressor of cytokine signaling 3 [K04696]
- SOCS4 (102879275): suppressor of cytokine signaling 4 [K04697]
- SOCS5 (102895579): suppressor of cytokine signaling 5 [K04698]
- SOCS7 (102893297): suppressor of cytokine signaling 7 isoform X2 [K04699]
- SOCS6 (102888661): suppressor of cytokine signaling 6 [K04699]
- BCL2 (102896443): apoptosis regulator Bcl-2 [K02161]
- MCL1 (102884014): induced myeloid leukemia cell differentiation protein Mcl-1 [K02539]
- BCL2L1 (102887704): bcl-2-like protein 1 [K04570]
- PIM1 (102891826): serine/threonine-protein kinase pim-1 [K04702; EC 2.7.11.1]
- MYC (102895524): myc proto-oncogene protein [K04377]
- CCND1 (102885330): G1/S-specific cyclin-D1 [K04503]
- CCND2 (102892640): G1/S-specific cyclin-D2 [K10151]
- CCND3 (102881884): G1/S-specific cyclin-D3 [K10152]
- CDKN1A (102894049): cyclin-dependent kinase inhibitor 1 [K06625]
- 102895358: aldehyde oxidase 2 [K00157; EC 1.2.3.1]
- 102879869: LOW QUALITY PROTEIN: aldehyde oxidase 4-like [K00157; EC 1.2.3.1]
- GFAP (102895484): glial fibrillary acidic protein isoform X1 [K05640]
- STAM (102880226): signal transducing adapter molecule 1 [K04705]
- STAM2 (102897126): signal transducing adapter molecule 2 isoform X1 [K04705]
- PTPN2 (102880076): tyrosine-protein phosphatase non-receptor type 2 isoform X1 [K18026; EC 3.1.3.48]
- PTPN6 (102895931): tyrosine-protein phosphatase non-receptor type 6 isoform X2 [K05697; EC 3.1.3.48]
- IRF9 (102894320): interferon regulatory factor 9 isoform X1 [K04693]
- CREBBP (102886172): LOW QUALITY PROTEIN: CREB-binding protein [K04498; EC 2.3.1.48]
- EP300 (102881042): histone acetyltransferase p300 [K04498; EC 2.3.1.48]
- PIAS1 (102893358): E3 SUMO-protein ligase PIAS1 isoform X1 [K04706; EC 2.3.2.-]
- PIAS2 (102895265): LOW QUALITY PROTEIN: E3 SUMO-protein ligase PIAS2 [K16063; EC 2.3.2.-]
- PIAS3 (102895609): E3 SUMO-protein ligase PIAS3 [K16064; EC 2.3.2.-]
- PIAS4 (102893203): E3 SUMO-protein ligase PIAS4 [K16065; EC 2.3.2.27]
- FHL1 (102879672): four and a half LIM domains protein 1 isoform X2 [K14365]
- PTPN11 (102889219): LOW QUALITY PROTEIN: tyrosine-protein phosphatase non-receptor type 11 [K07293; EC 3.1.3.48]
- GRB2 (102878822): growth factor receptor-bound protein 2 isoform X1 [K04364]
- SOS1 (102882462): son of sevenless homolog 1 isoform X1 [K03099]
- SOS2 (102889597): son of sevenless homolog 2 [K03099]
- HRAS (102896270): GTPase HRas isoform X3 [K02833]
- RAF1 (102893439): RAF proto-oncogene serine/threonine-protein kinase isoform X1 [K04366; EC 2.7.11.1]
- PIK3CA (102889227): phosphatidylinositol 4,5-bisphosphate 3-kinase catalytic subunit alpha isoform [K00922; EC 2.7.1.153]
- PIK3CB (102880320): phosphatidylinositol 4,5-bisphosphate 3-kinase catalytic subunit beta isoform [K00922; EC 2.7.1.153]
- PIK3CD (102889576): LOW QUALITY PROTEIN: phosphatidylinositol 4,5-bisphosphate 3-kinase catalytic subunit delta isoform [K00922; EC 2.7.1.153]
- PIK3R1 (102879163): phosphatidylinositol 3-kinase regulatory subunit alpha isoform X1 [K02649]
- 102891637: phosphoinositide-3-kinase regulatory subunit alpha/beta/delta [K02649]
- PIK3R2 (102879453): phosphatidylinositol 3-kinase regulatory subunit beta [K02649]
- AKT1 (102885144): RAC-alpha serine/threonine-protein kinase isoform X1 [K04456; EC 2.7.11.1]
- AKT3 (102879337): RAC-gamma serine/threonine-protein kinase isoform X1 [K04456; EC 2.7.11.1]
- AKT2 (102898305): LOW QUALITY PROTEIN: RAC-beta serine/threonine-protein kinase [K04456; EC 2.7.11.1]
- MTOR (102885092): serine/threonine-protein kinase mTOR [K07203; EC 2.7.11.1]

The pathway described above: JAK-STAT signaling pathway - Pteropus alecto (black flying fox)
KEGG pathway pale04630
Class: Environmental Information Processing > Signal transduction

The Janus kinase/signal transducers and activators of transcription (JAK/STAT) pathway is one of a handful of pleiotropic cascades used to transduce a multitude of signals for development and homeostasis in animals, from humans to flies. In mammals, the JAK/STAT pathway is the principal signaling mechanism for a wide array of cytokines and growth factors. Following the binding of cytokines to their cognate receptor, STATs are activated by members of the JAK family of tyrosine kinases. Once activated, they dimerize and translocate to the nucleus and modulate the expression of target genes. In addition to the activation of STATs, JAKs mediate the recruitment of other molecules such as the MAP kinases, PI3 kinase etc. These molecules process downstream signals via the Ras-Raf-MAP kinase and PI3 kinase pathways which results in the activation of additional transcription factors.

Related pathways
- MAPK signaling pathway; Cytokine-cytokine receptor interaction; Cell cycle; Ubiquitin mediated proteolysis; PI3K-Akt signaling pathway; Apoptosis
